Pathway: Quorum sensing - Aerococcus urinae
KEGG pathway aun02024
Organism: Aerococcus urinae (Prokaryotes > Bacteria > Bacilli > Aerococcus)
Genes are placed on KEGG's reference pathway by orthology. The organism may not use every step.
Only part of this genome's gene assignments is listed here.
Class: Cellular Processes > Cellular community - prokaryotes

Interactions and regulation (reference wiring, genes placed by orthology):
* Key: -> activation, -| inhibition, => induced expression, =| repressed expression, --- binding, -+- dissociation, ..> indirect effect, -/- lost interaction, ... state change.
* AWM73_00350 [luxS] is linked to R-THMF (relation type not given)

Genes:
* AWM73_00225: branched-chain amino acid ABC transporter substrate-binding protein [K01999]
* AWM73_01050: preprotein translocase subunit SecA [K03070; EC 7.4.2.8]
* AWM73_05795: accessory Sec system translocase SecA2 [K03070; EC 7.4.2.8]
* AWM73_02210: signal recognition particle [K03106; EC 3.6.5.4]
* AWM73_02370: preprotein translocase subunit YajC [K03210]
* AWM73_02945: hypothetical protein [K03217]
* AWM73_08780: hypothetical protein [K03217]
* AWM73_00350: S-ribosylhomocysteine lyase [K07173; EC 4.4.1.21]
* AWM73_01815: peptide ABC transporter substrate-binding protein [K15580]
* AWM73_01840: peptide ABC transporter permease [K15582]
* AWM73_01845: peptide ABC transporter ATP-binding protein [K15583]
